Pentose and glucuronate interconversion in Pelagicoccus albus

Class: Carbohydrate metabolism. Proteins placed by automatic annotation (unreviewed entries).

Member: glucuronate isomerase (EC 5.3.1.12). Genes: uxaC (H5P27_04370, A0A7X1B421)
  D-glucuronate = D-fructuronate [RHEA:13049]
  aldehydo-D-galacturonate = keto-D-tagaturonate [RHEA:27702]
Member: mannonate dehydratase (EC 4.2.1.8). Genes: H5P27_07715 (A0A7X1E896)
  D-mannonate = 2-dehydro-3-deoxy-D-gluconate + H2O [RHEA:20097]
